One subsystem of EMBL GEMs Oceanobacillus oncorhynchi Oc5, a genome-scale metabolic model of Oceanobacillus oncorhynchi Oc5: 3 reactions and 1 gene.
The model file names no subsystems; reactions are grouped by the subsystem or pathway that their identifiers have in BiGG, VMH, KEGG or MetaCyc, so a group may be only a fragment of its pathway.

reaction | equation | compartment | EC | gene rule | PMID
Catechol 2 3 dioxygenase | O2 + Catechol => 2-Hydroxymuconate semialdehyde | cytosol | 1.13.11.2 | - | -
2 hydroxymuconic semi aldehyde | H2O + 2-Hydroxymuconate semialdehyde => Formate + 2 H+ + 2-Oxopent-4-enoate | cytosol | 3.7.1.9 | WP_042532658.1 | -
Toluene monooxygenase  pWW0 | H+ + NADH + O2 + Toluene => H2O + NAD+ + Benzyl alcohol | cytosol | 1.14.13, 1.14.13. | - | -

Subsystem: Aromatic Compounds Degradation, Toluene Pathway